acetaldehyde biosynthesis II

Organism: Oryza barthii
Source: ObarthiiCyc enzyme list, placed on PMN pathways by enzyme name (computationally predicted pathway/genome database)

Identifier: PWY-6330
Synonyms: PDH-bypass; ligt-dark transition acetaldehyde biosynthesis
Pathway class: Acetaldehyde Biosynthesis; Phytoalexin Biosynthesis
Expected taxonomic range: Viridiplantae
Expected taxonomic range: Viridiplantae
References: PMID 19698964, 16666209, 16665586, 19538397

Summary (from the reference record of this pathway):
Acetaldehyde is one of the products that are released by plants into the atmosphere. This compound is reactive and of immense interest to atmospheric chemists, who are not able to account for large amounts of biogenic acetaldehyde [PMID 19538397]. Two models that explain the biosynthesis of acetaldehyde have been proposed. According to the model depicted here, which is related to light-dark transition, acetaldehyde is produced as a correction for imbalance in the cytosolic and mitochondrial pyruvate concentrations. This pathway premises on the hypothesis that the acetaldehyde is synthesized in the leaf itself by the action of tissue localized pyruvate decarboxylase, which is usually present in the leaf veins and petioles [PMID 19698964]. This pathway is similar to the (pyruvate dehydrogenase) PDH-bypass pathway for acetaldehyde that has been studied in the context of pollen development.

Reactions in order:
1. H+ + pyruvate => acetaldehyde + CO2 (EC 4.1.1.1; RXN-6161)
   enzyme: pyruvate decarboxylase, encoded by OBART03G13620, OBART05G19810, OBART05G19820

Genes (3): OBART03G13620, OBART05G19810, OBART05G19820
